1-deoxy-D-xylulose 5-phosphate biosynthesis in Simiaoa sunii

Class: Metabolic intermediate biosynthesis. Proteins placed by automatic annotation (unreviewed entries).

Sub-pathway: 1-deoxy-D-xylulose 5-phosphate from D-glyceraldehyde 3-phosphate and pyruvate
Step 1 of 1: 1-deoxy-D-xylulose-5-phosphate synthase (EC 2.2.1.7). Genes: dxs (H9Q77_06685, A0A7G9FYX7)
  D-glyceraldehyde 3-phosphate + pyruvate + H(+) = 1-deoxy-D-xylulose 5-phosphate + CO2 [RHEA:12605]
